RNA biosynthesis > transcriptional regulation > transcription factor (Trihelix)
Lonicera japonica, MapMan bin assignment (PLAZA 5.0)

Identifier: 15.5.20
Parent bin: RNA biosynthesis > transcriptional regulation

Genes assigned to this bin (26):
Lj4C696T1, Lj1P1192T26, Lj7P488T30, Lj2A301T55, Lj9P541T37, Lj8P407T6, Lj3A1006T36, Lj1P43T47, Lj7C372T7, Lj2A146T27, Lj2A26G26, Lj1P959T29, Lj2A73T35, Lj3A1005T46, Lj7P647T14, Lj5C31T15, Lj9A658G57, Lj7A606G74, Lj3C952T8, Lj6A820T77, Lj2A256T102, Lj1P959T27, Lj3A931G51, Lj8A101T44, Lj4A856T31,
Lj2A130G47
